Protein homeostasis > proteolysis > aspartic-type peptidase activities
Chara braunii, MapMan bin assignment (PLAZA 5.0)

Identifier: 19.4.3
Parent bin: Protein homeostasis > proteolysis
Child terms with annotated genes: Protein homeostasis > proteolysis > aspartic-type peptidase activities > A1-class protease (Pepsin) (16)

Protein homeostasis > proteolysis > aspartic-type peptidase activities > A1-class protease (Pepsin) (16):
CBR_g24272, CBR_g24273, CBR_g38968, CBR_g44352, CBR_g44353, CBR_g44354, CBR_g44355, CBR_g45647, CBR_g46213, CBR_g51816, CBR_g54230, CBR_g5596, CBR_g60060, CBR_g60063, CBR_g6320, CBR_g8503
